KBase model GCF_000953435.1: Pantothenate and CoA biosynthesis
Organism: Johnevansia muelleri (SeqCode)
10 reactions and 2 genes.
The model file names no subsystems; reactions are grouped by the subsystem or pathway that their identifiers have in BiGG, VMH, KEGG or MetaCyc, so a group may be only a fragment of its pathway.

1. (R)-Pantoate:NADP+ 2-oxidoreductase (rxn01790_c0), EC 1.1.1.169
   NADP + Pantoate ⇌ NADPH + H+ + 2-Dehydropantoate  (cytosol)
   Genes: CEM_RS01040
   KEGG R02472

2. 2,3-Dihydroxy-3-methylbutanoate:NADP+ oxidoreductase (isomerizing) (rxn02186_c0), EC 1.1.1.86
   NADPH + H+ + ALCTT ⇌ NADP + 2,3-Dihydroxy-isovalerate  (cytosol)
   Genes: CEM_RS01040
   KEGG R03051

3. 2,3-Dihydroxy-3-methylbutanoate hydro-lyase (rxn00898_c0), EC 4.2.1.9
   2,3-Dihydroxy-isovalerate → H2O + 3-Methyl-2-oxobutanoate  (cytosol)
   Genes: CEM_RS00150
   KEGG R01209

4. 5,10-Methylenetetrahydrofolate:3-methyl-2-oxobutanoate hydroxymethyltransferase (rxn00912_c0), EC 2.1.2.11
   H2O + 3-Methyl-2-oxobutanoate + 5-10-Methylenetetrahydrofolate → Tetrahydrofolate + 2-Dehydropantoate  (cytosol)
   KEGG R01226

5. ATP:pantothenate 4'-phosphotransferase (rxn12510_c0), EC 2.7.1.33
   ATP + PAN → ADP + H+ + 4-phosphopantothenate  (cytosol)
   KEGG R03018

6. (R)-4'-Phosphopantothenate:L-cysteine ligase (rxn12512_c0), EC 6.3.2.5, 6.3.2.51
   ATP + L-Cysteine + 4-phosphopantothenate → PPi + AMP + 2 H+ + (R)-4'-Phosphopantothenoyl-L-cysteine  (cytosol)
   KEGG R04230

7. N-[(R)-4'-Phosphopantothenoyl]-L-cysteine carboxy-lyase (rxn02341_c0), EC 4.1.1.36
   H+ + (R)-4'-Phosphopantothenoyl-L-cysteine → CO2 + Phosphopantetheine  (cytosol)
   KEGG R03269

8. ATP:pantetheine-4'-phosphate adenylyltransferase (rxn02175_c0), EC 2.7.7.3
   ATP + Phosphopantetheine → PPi + Dephospho-CoA  (cytosol)
   KEGG R03035

9. ATP:dephospho-CoA 3'-phosphotransferase (rxn00100_c0), EC 2.7.1.24
   ATP + Dephospho-CoA → ADP + CoA + H+  (cytosol)
   KEGG R00130

10. [Acyl-carrier-protein] 4'-pantetheine-phosphohydrolase (rxn06022_c0), EC 3.1.4.14
   2 H+ + Phosphopantetheine + apo-ACP → H2O + ACP  (cytosol)
   KEGG R01623

Genes: CEM_RS00150, CEM_RS01040